Heme biosynthesis in Aquabacterium olei NBRC 110486

Genome GCF_003100395.1 (Betaproteobacteria); 12 of 14 orthologous groups present.

- GlnS, Glutamyl-tRNA synthetase (COG0008; EC 6.1.1.17): DEH84_RS04085 (WP_109035003.1, 606 aa), DEH84_RS12160 (WP_109037081.1, 472 aa), DEH84_RS13310 (WP_109037288.1, 312 aa)
  tRNA(Glu) + L-glutamate + ATP = L-glutamyl-tRNA(Glu) + AMP + diphosphate
- HemA, Glutamyl-tRNA reductase (COG0373; EC 1.2.1.70): DEH84_RS02885 (WP_109034608.1, 445 aa)
  (S)-4-amino-5-oxopentanoate + tRNA(Glu) + NADP(+) = L-glutamyl-tRNA(Glu) + NADPH + H(+)
- HemL, Glutamate-1-semialdehyde aminotransferase (COG0001; EC 5.4.3.8): DEH84_RS12910 (WP_109037217.1, 430 aa)
  (S)-4-amino-5-oxopentanoate = 5-aminolevulinate
- HemB, Delta-aminolevulinic acid dehydratase (porphobilinogen synthase) (COG0113; EC 4.2.1.24): DEH84_RS01540 (WP_109034108.1, 333 aa)
  2 5-aminolevulinate = porphobilinogen + 2 H2O + H(+)
- HemC, Porphobilinogen deaminase (COG0181; EC 2.5.1.61): DEH84_RS13450 (WP_109037313.1, 315 aa)
  4 porphobilinogen + H2O = hydroxymethylbilane + 4 NH4(+)
- HemD, Uroporphyrinogen-III synthase (COG1587; EC 4.2.1.75): DEH84_RS13455 (WP_109037314.1, 266 aa)
  hydroxymethylbilane = uroporphyrinogen III + H2O
- HemE, Uroporphyrinogen-III decarboxylase (COG0407; EC 4.1.1.37): DEH84_RS15980 (WP_109037748.1, 370 aa)
  uroporphyrinogen III + 4 H(+) = coproporphyrinogen III + 4 CO2
- HemF, Coproporphyrinogen III oxidase, oxygen-dependent (COG0408; EC 1.3.3.3): DEH84_RS04990 (WP_109035321.1, 305 aa)
  coproporphyrinogen III + O2 + 2 H(+) = protoporphyrinogen IX + 2 CO2 + 2 H2O
- HemN, Coproporphyrinogen III oxidase, SAM-dependent (COG0635; EC 1.3.98.3): DEH84_RS06545 (WP_109038249.1, 469 aa), DEH84_RS13555 (WP_109037331.1, 398 aa)
  coproporphyrinogen III + 2 S-adenosyl-L-methionine = protoporphyrinogen IX + 2 5'-deoxyadenosine + 2 L-methionine + 2 CO2
- HemY, Protoporphyrinogen IX oxidase (COG1232; EC 1.3.3.4): DEH84_RS03765 (WP_218929755.1, 855 aa)
  protoporphyrinogen IX + 3 O2 = protoporphyrin IX + 3 H2O2
- HemJ, Protoporphyrinogen oxidase HemJ (COG1981; EC 1.3.99.-): DEH84_RS01545 (WP_109034111.1, 148 aa), DEH84_RS07155 (WP_159098900.1, 127 aa)
- HemH, Protoheme ferro-lyase (ferrochelatase) (COG0276; EC 4.99.1.1): DEH84_RS08870 (WP_109036531.1, 365 aa)
Not found in this genome: FldA (COG0716), CysG2 (COG1648)
